Xanthomonas campestris pv. raphani bglFP 6753
=============================================

Carbohydrate-active enzymes of this genome, by CAZy family (locus or protein name [GenBank protein]).
Taxonomy ID: 359385
Lineage: cellular organisms; Bacteria; Pseudomonadati; Pseudomonadota; Gammaproteobacteria; Lysobacterales; Lysobacteraceae; Xanthomonas; Xanthomonas campestris
Glycoside Hydrolases (GH) in 94 proteins; GlycosylTransferases (GT) in 52 proteins; Polysaccharide Lyases (PL) in 7 proteins; Carbohydrate Esterases (CE) in 8 proteins; Carbohydrate-Binding Modules (CBM) in 15 proteins

GH1
  ABFU29_19365 [XLB56883.1]
GH2
  ABFU29_21705 (GalB) [XLB57290.1]
  ABFU29_16850 [XLB56428.1]
  ABFU29_15605 [XLB56207.1]
GH3
  ABFU29_21635 [XLB57280.1]
  ABFU29_07440 [XLB59435.1]
  ABFU29_20055 [XLB57006.1]
  ABFU29_12395 [XLB55624.1]
  ABFU29_06815 (NagZ) [XLB58605.1]
  ABFU29_15610 [XLB56208.1]
  ABFU29_05745 [XLB58415.1]
  ABFU29_06670 (fragment) [XLB58579.1]
GH5
  ABFU29_12380 [XLB55621.1]
  ABFU29_00145 [XLB57422.1]
  ABFU29_00140 [XLB57421.1]
  ABFU29_00150 [XLB57423.1]
GH5+CBM2
  ABFU29_03360 [XLB57988.1]
GH5+CBM63
  ABFU29_03285 [XLB57976.1]
GH8
  ABFU29_03660 (BcsZ) [XLB58042.1]
GH9
  ABFU29_09340 [XLB59048.1]
GH10
  ABFU29_21715 [XLB59593.1]
  ABFU29_21700 [XLB59592.1]
GH12
  ABFU29_17870 [XLB56611.1]
  ABFU29_17875 [XLB56612.1]
GH13
  ABFU29_04000 [XLB59409.1]
  ABFU29_17780 [XLB59540.1]
  ABFU29_08935 [XLB58977.1]
  ABFU29_08900 [XLB58971.1]
  ABFU29_00775 [XLB57541.1]
  ABFU29_00780 (TreS) [XLB57542.1]
  ABFU29_02160 (TreY) [XLB57784.1]
GH15
  ABFU29_16280 [XLB56329.1]
  ABFU29_05690 [XLB58404.1]
  ABFU29_21015 [XLB57172.1]
GH16
  ABFU29_06300 [XLB58514.1]
GH18
  ABFU29_15595 [XLB56205.1]
GH19
  ABFU29_13040 [XLB55745.1]
GH20
  ABFU29_15600 [XLB56206.1]
GH23
  ABFU29_12625 [XLB55666.1]
  ABFU29_18005 [XLB56635.1]
  ABFU29_09700 [XLB59112.1]
GH23+CBM50
  ABFU29_08430 [XLB58889.1]
  ABFU29_05220 [XLB58321.1]
GH28
  ABFU29_18270 [XLB56684.1]
  ABFU29_09995 [XLB59167.1]
GH29
  ABFU29_06675 [XLB58580.1]
  ABFU29_15590 [XLB56204.1]
GH30
  ABFU29_05685 [XLB58403.1]
  ABFU29_04575 [XLB58210.1]
GH31
  ABFU29_12490 [XLB55641.1]
GH33
  ABFU29_15635 [XLB56212.1]
GH35
  ABFU29_15625 (GalC) [XLB56210.1]
  ABFU29_09245 [XLB59030.1]
  ABFU29_12495 (GalD) [XLB59500.1]
GH37
  ABFU29_03310 (TreA) [XLB57980.1]
GH39
  ABFU29_20865 [XLB57145.1]
GH43
  ABFU29_21735 [XLB57294.1]
GH43+CBM91
  ABFU29_21630 [XLB59591.1]
  ABFU29_21375 [XLB57235.1]
  ABFU29_00855 [XLB57555.1]
GH51
  ABFU29_06315 [XLB58517.1]
GH53
  ABFU29_06685 [XLB58581.1]
GH67
  ABFU29_21615 [XLB57277.1]
GH73
  ABFU29_11555 [XLB55477.1]
GH74
  ABFU29_12505 [XLB55643.1]
GH77
  ABFU29_02155 [XLB57783.1]
GH84
  ABFU29_11135 [XLB59366.1]
GH92
  ABFU29_15620 [XLB56209.1]
  ABFU29_05705 [XLB58407.1]
  ABFU29_17685 [XLB56581.1]
  ABFU29_22270 [XLB57380.1]
GH94
  ABFU29_21450 [XLB59588.1]
GH95
  ABFU29_12485 [XLB55640.1]
GH97
  ABFU29_16855 [XLB56429.1]
  ABFU29_08920 [XLB58974.1]
GH103
  ABFU29_21945 [XLB57326.1]
  ABFU29_18265 (MltB) [XLB56683.1]
GH113
  ABFU29_18290 [XLB56686.1]
GH125
  ABFU29_15615 [XLB59522.1]
GH144
  ABFU29_10300 [XLB59222.1]
GH146
  ABFU29_09280 [XLB59037.1]
GH158
  ABFU29_03955 [XLB58095.1]
GH186
  ABFU29_21875 [XLB57318.1]
GHnc
  ABFU29_06625 [XLB59426.1]
  ABFU29_02365 [XLB57820.1]
  ABFU29_08835 [XLB59454.1]
  ABFU29_18820 [XLB56782.1]
GT1
  ABFU29_09085 [XLB59003.1]
  ABFU29_20320 [XLB57051.1]
GT2
  ABFU29_18625 [XLB56747.1]
  ABFU29_15455 [XLB56181.1]
  ABFU29_09075 [XLB59001.1]
  ABFU29_19685 [XLB56939.1]
  ABFU29_13560 [XLB55845.1]
  ABFU29_21045 [XLB57177.1]
  ABFU29_18300 [XLB56687.1]
  ABFU29_03650 (BcsA) [XLB58040.1]
  ABFU29_19210 [XLB56853.1]
  ABFU29_20260 [XLB57041.1]
  ABFU29_18310 [XLB56689.1]
GT2+GT2
  ABFU29_11635 [XLB55492.1]
GT2+GTnc
  ABFU29_15750 [XLB56232.1]
GT4
  ABFU29_17675 [XLB56579.1]
  ABFU29_18665 [XLB56754.1]
  ABFU29_19355 [XLB56881.1]
  ABFU29_13525 [XLB55838.1]
  ABFU29_13530 [XLB55839.1]
  ABFU29_18685 [XLB56757.1]
  ABFU29_05095 [XLB58306.1]
  ABFU29_09020 [XLB58990.1]
GT5
  ABFU29_02140 (GlgA) [XLB57781.1]
GT9
  ABFU29_05260 [XLB58328.1]
GT19
  ABFU29_07225 (LpxB) [XLB58680.1]
GT20
  ABFU29_16025 (GgpS) [XLB56281.1]
  ABFU29_16285 (OtsA) [XLB56330.1]
GT25
  ABFU29_01120 [XLB57603.1]
GT26
  ABFU29_09045 [XLB58995.1]
GT28
  ABFU29_03875 (MurG) [XLB59407.1]
GT30
  ABFU29_17660 (WaaA) [XLB56576.1]
GT32
  ABFU29_00755 [XLB59372.1]
  ABFU29_09365 [XLB59052.1]
GT41
  ABFU29_04620 [XLB58219.1]
GT51
  ABFU29_17190 [XLB56493.1]
  ABFU29_15460 (MtgA) [XLB56182.1]
  ABFU29_15745 (MrcB) [XLB56231.1]
  ABFU29_05530 (PbpC) [XLB58375.1]
GT70
  ABFU29_09035 [XLB58993.1]
GT84+GH189+GH94
  ABFU29_10980 [XLB59339.1]
GT94
  ABFU29_09025 [XLB58991.1]
GT119
  ABFU29_03870 (FtsW) [XLB58080.1]
  ABFU29_03610 (RodA) [XLB58034.1]
GT121
  ABFU29_19690 [XLB56940.1]
  ABFU29_17670 [XLB56578.1]
GTnc
  ABFU29_13720 [XLB55872.1]
  ABFU29_18335 [XLB56694.1]
  ABFU29_17940 [XLB56623.1]
  ABFU29_18660 [XLB59552.1]
  ABFU29_03205 [XLB57964.1]
PL1
  ABFU29_18485 [XLB56721.1]
  ABFU29_18475 (fragment) [XLB56719.1]
  ABFU29_18480 [XLB56720.1]
  ABFU29_15195 [XLB56136.1]
PL3
  ABFU29_06515 [XLB58553.1]
PL4
  ABFU29_17865 [XLB56610.1]
PL10
  ABFU29_00680 (PelA) [XLB57525.1]
CE4
  ABFU29_01555 (PuuE) [XLB57680.1]
CE8
  ABFU29_00675 [XLB57524.1]
CE9
  ABFU29_18025 (NagA) [XLB56639.1]
CE11
  ABFU29_03905 (LpxC) [XLB58086.1]
CE12
  ABFU29_00880 [XLB57560.1]
  ABFU29_00820 [XLB57548.1]
CE20
  ABFU29_21620 [XLB57278.1]
  ABFU29_12500 [XLB55642.1]
CBM48+GH13
  ABFU29_02145 [XLB59387.1]
  ABFU29_02170 (GlgX) [XLB57786.1]
  ABFU29_16445 (GlgX) [XLB56358.1]
  ABFU29_00785 (GlgB) [XLB57543.1]
  ABFU29_02150 (TreZ) [XLB57782.1]
CBM50
  ABFU29_19720 [XLB56946.1]
  ABFU29_13375 [XLB55809.1]
  ABFU29_19900 [XLB56979.1]